# RNA biosynthesis > transcriptional regulation > Homeobox  transcription factor superfamily > transcription factor (LD)

Organism: Glycine max
Source: MapMan bin assignment (PLAZA 5.0)

Genes assigned to this bin (2):
- LOC100780237 (homeobox protein LUMINIDEPENDENS)
- LOC100806633 (homeobox protein LUMINIDEPENDENS)

Identifier: 15.5.3.9
Parent bin: RNA biosynthesis > transcriptional regulation > Homeobox  transcription factor superfamily
